Protein lipoylation via exogenous pathway in Microdochium bolleyi

Class: Protein modification. Proteins placed by automatic annotation (unreviewed entries).

Other members. Genes: Micbo1qcDRAFT_190457 (A0A136INZ7)
